MapMan bin: RNA processing > pre-mRNA splicing > spliceosome assembly and disassembly > RNA helicase activities > RNA helicase (Prp2)
Species: Aegilops tauschii
Database: MapMan bin assignment (PLAZA 5.0)
Identifier: 16.2.7.1.5
Parent bin: RNA processing > pre-mRNA splicing > spliceosome assembly and disassembly > RNA helicase activities

Genes assigned to this bin (1):
- AET1Gv20593100
